# Vesicle trafficking > exocytic trafficking > secretory vesicle trafficking > membrane trafficking factor (GFS9)

Organism: Cucumis sativus L.
Source: MapMan bin assignment (PLAZA 5.0)

Genes assigned to this bin (1):
- CsaV3_2G008810

Identifier: 22.5.3.1
Parent bin: Vesicle trafficking > exocytic trafficking > secretory vesicle trafficking
